Organism: Slackia piriformis YIT 12062. Proteins placed by automatic annotation (unreviewed entries).

Member: phosphatidylglycerol--prolipoprotein diacylglyceryl transferase (EC 2.5.1.145). Genes: lgt (HMPREF9451_01137, K0YJ78)
  L-cysteinyl-[prolipoprotein] + a 1,2-diacyl-sn-glycero-3-phospho-(1'-sn-glycerol) = an S-1,2-diacyl-sn-glyceryl-L-cysteinyl-[prolipoprotein] + sn-glycerol 1-phosphate + H(+) [RHEA:56712]

Pathway: lipoprotein biosynthesis (diacylglyceryl transfer) (protein modification) in Slackia piriformis YIT 12062.
